Organism: Aquilegia oxysepala
Source: MapMan bin assignment (PLAZA 5.0)

Isoflavone synthase (1):
Aqoxy5G01178

2-hydroxyisoflavanone dehydratase (1):
Aqoxy2G03343

MapMan bin: Secondary metabolism > phenolics > flavonoid biosynthesis > isoflavonoids
Identifier: 9.2.2.9
Parent bin: Secondary metabolism > phenolics > flavonoid biosynthesis
Child terms with annotated genes: Secondary metabolism > phenolics > flavonoid biosynthesis > isoflavonoids > isoflavone synthase (1); Secondary metabolism > phenolics > flavonoid biosynthesis > isoflavonoids > 2-hydroxyisoflavanone dehydratase (1)
